Fluorobenzoate degradation - Prodigiosinella confusarubida ATCC 39006
KEGG pathway serq00364
Organism: Prodigiosinella confusarubida ATCC 39006 (Prokaryotes > Bacteria > Enterobacteria > Prodigiosinella)
Genes are placed on KEGG's reference pathway by orthology. The organism may not use every step.
Class: Metabolism > Xenobiotics biodegradation and metabolism

Reactions
* 5-Fluoromuconolactone => 2-Maleylacetate. 5-Fluoromuconolactone + H2O <=> 2-Maleylacetate + Hydrofluoric acid (R08120, EC 3.1.1.45). Catalysed by carboxymethylenebutenolidase: CWC46_01955.
* 4-Fluoromuconolactone => 2-Maleylacetate. 4-Fluoromuconolactone + H2O <=> 2-Maleylacetate + Hydrofluoric acid (R08121, EC 3.1.1.45). Catalysed by carboxymethylenebutenolidase: CWC46_01955.
